AGORA2 Treponema socranskii subsp paredis ATCC 35535: Reactions with no subsystem
Organism: Treponema socranskii subsp paredis ATCC 35535
4 reactions.

reaction | equation | compartment | EC | gene rule | PMID
ATPS4pp: ATP synthase (four protons for one ATP), periplasmatic | ADP [cytosol] + 4 proton [periplasm] + hydrogenphosphate [cytosol] -> ATP [cytosol] + Water [cytosol] + 3 proton [cytosol] | several | - | - | -
CYTBDpp: cytochrome oxidase bd (ubiquinol-8: 2 protons), periplasmatic | 2 proton [cytosol] + 0.5 O2 [cytosol] + Ubiquinol-8 [cytosol] -> Water [cytosol] + 2 proton [periplasm] + Ubiquinone-8 [cytosol] | several | - | - | -
FRDO: frdo | Reduced ferredoxin + Nicotinamide adenine dinucleotide phosphate -> Oxidized ferredoxin + proton + Nicotinamide adenine dinucleotide phosphate - reduced | cytosol | 1.18.1.2 | - | -
bio1 | 0.0030965 10-Formyltetrahydrofolate + 0.0030965 2-Demethylmenaquinone 8 + 0.0030965 5-Methyltetrahydrofolate + 0.0030965 acyl carrier protein + 0.025011 Peptidoglycan polymer (n subunits) + 0.0030965 Adenosylcobalamin + 0.42793 L-alanine + 0.0030965 S-Adenosyl-L-methionine + 0.2467 L-arginine + 0.20083 L-asparagine + 0.20083 L-aspartate + 40.1102 ATP + 0.0030965 calcium(2+) + 0.0030965 Chloride + 0.010648 cardiolipin (tetraoctadecanoyl, n-C18:0) + 0.010648 cardiolipin (14-methyl-hexadecanoyl, anteiso-C17) + 0.010648 cardiolipin (15-methyl-hexadecanoyl, iso-C17) + 0.0030965 Coenzyme A + 0.0030965 Co2+ + 0.025011 core oligosaccharide lipid A + 0.084104 CTP + 0.0030965 Cu2+ + 0.076147 L-cysteine + 0.016501 dATP + 0.01554 dCTP + 0.01554 dGTP + DNA replication + 0.02504 dTDP-L-rhamnose + 0.016501 dTTP + 0.0030965 Flavin adenine dinucleotide oxidized + 0.0030965 Fe2+ + 0.0030965 Fe3+ + 0.21909 L-glutamine + 0.21909 L-glutamate + 0.50987 Glycine + 0.0030965 Reduced glutathione + 0.13541 GTP + 35.5403 Water + 0.079264 L-histidine + 0.2418 L-isoleucine + 0.0030965 potassium + 0.02504 KDO(2)-lipid IV(A) with laurate + 0.37539 L-leucine + 0.28544 L-lysine + 0.1278 L-methionine + 0.0030965 magnesium + 0.0030965 Mn2+ + 0.0030965 Menaquinone 8 + 0.0030965 Nicotinamide adenine dinucleotide + 0.0030965 Nicotinamide adenine dinucleotide phosphate + 0.010648 phosphatidylethanolamine (dioctadecanoyl, n-C18:0) + 0.010648 Phosphatidylethanolamine (14-methyl-hexadecanoyl, anteiso-C17) + 0.010648 Phosphatidylethanolamine (15-methyl-hexadecanoyl, iso-C17) + 0.010648 Phosphatidylglycerol (dioctadecanoyl, n-C18:0) + 0.010648 Phosphatidylglycerol (14-methyl-hexadecanoyl, anteiso-C17) + 0.010648 Phosphatidylglycerol (15-methyl-hexadecanoyl, iso-C17) + 0.15452 L-phenylalanine + 0.0030965 Protoheme + 0.18435 L-proline + Protein biosynthesis + 0.0030965 Putrescine + 0.0030965 Pyridoxal 5-phosphate + 0.0030965 Ubiquinone-8 + 0.0030965 Riboflavin + RNA transcription + 0.17946 L-serine + 0.0030965 Siroheme + 0.0030965 sulfate + 0.0030965 Spermidine + 0.0030965 5,6,7,8-Tetrahydrofolate + 0.0030965 Thiamine diphosphate + 0.21107 L-threonine + 0.047202 L-tryptophan + 0.12068 L-tyrosine + 0.025011 Undecaprenyl diphosphate + 0.090832 UTP + 0.35223 L-valine + 0.0030965 Zinc -> 0.025011 Peptidoglycan polymer (n-1 subunits) + 40 ADP + 0.0030965 apoprotein + Produced biomass + 0.0030965 Cobinamide + 0.0030965 5,6-Dimethylbenzimidazole + 40 proton + 39.9969 hydrogenphosphate + 0.4846 Diphosphate | cytosol | - | - | -